Organism: Solanum lycopersicum
Source: MapMan bin assignment (PLAZA 5.0)

Genes assigned to this bin (2):
- Solyc09g009460.4
- LOC101267077 (iron-sulfur assembly protein IscA-like 1, mitochondrial)

MapMan bin: Coenzyme metabolism > iron-sulfur cluster assembly machinery > mitochondrial ISC system > transfer phase > scaffold protein (ISC-A)
Identifier: 7.11.2.2.1
Parent bin: Coenzyme metabolism > iron-sulfur cluster assembly machinery > mitochondrial ISC system > transfer phase
